EMBL GEMs Caloranaerobacter ferrireducens DY22619: genome-scale metabolic model of Caloranaerobacter ferrireducens DY22619
Built automatically with CarveMe from the RefSeq genome (Machado et al. 2018, PMID 30192979).

The model has 1162 reactions, 897 metabolites and 473 genes. Metabolites by compartment: cytosol 638, periplasm 139, extracellular space 120.
The model file names no subsystems; reactions are grouped by the subsystem or pathway that their identifiers have in BiGG, VMH, KEGG or MetaCyc, so a group may be only a fragment of its pathway.

Subsystems (reactions, genes):
- Exchange and demand reactions: 120, 0
- Cell Envelope Biosynthesis: 103, 30
- Nucleotide Salvage Pathway: 99, 50
- Glycerophospholipid metabolism: 97, 14
- Transport, Inner Membrane: 76, 18
- Cofactor and Prosthetic Group Biosynthesis: 75, 63
- Alternate Carbon Metabolism: 54, 46
- Transport: 52, 48
- Transport, Outer Membrane Porin: 51, 1
- Membrane Lipid Metabolism: 41, 10
- Purine and Pyrimidine Biosynthesis: 22, 24
- Transport, extracellular: 20, 7
- Murein Recycling: 19, 10
- Inorganic Ion Transport and Metabolism: 19, 6
- Arginine and proline metabolism: 16, 12
- Glycolysis / Gluconeogenesis: 16, 19
- Reactions with no subsystem: 15, 13
- Tyrosine, Tryptophan, and Phenylalanine Metabolism: 15, 21
- Murein Biosynthesis: 13, 6
- Histidine metabolism: 13, 13
- Cysteine Metabolism: 11, 10
- Folate Metabolism: 11, 7
- Threonine and Lysine Metabolism: 10, 11
- Membrane Metabolism: 9, 0
- Pyruvate metabolism: 8, 7
- Methionine Metabolism: 8, 6
- Glycine and Serine Metabolism: 8, 9
- Pentose phosphate pathway: 8, 8
- Transport, Outer Membrane: 7, 1
- Alanine and Aspartate Metabolism: 6, 7
- Nitrogen metabolism: 6, 3
- NAD Metabolism: 6, 5
- Anaplerotic Reactions: 5, 4
- Lipids: 4, 1
- Vitamins and Cofactor Biosynthesis: 4, 3
- Nucleotide Metabolism: 4, 4
- Pyrimidine metabolism: 4, 4
- Energy Metabolism: 4, 4
- Amino acids and related molecules: 4, 4
- Lipopolysaccharide Biosynthesis / Recycling: 4, 0
- Aromatic Compound degradation: 3, 3
- Riboflavin metabolism: 3, 3
- Lysine biosynthesis: 3, 1
- Glycerolipid metabolism: 3, 3
- Methylglyoxal Metabolism: 3, 3
- Starch metabolism: 3, 2
- Butanoate metabolism: 3, 4
- Fatty Acid Metabolism: 3, 0
- Glutamate metabolism: 3, 5
- Central Metabolism: 3, 7
- Valine, leucine, and isoleucine metabolism: 3, 1
- Oxidative Phosphorylation: 3, 4
- Amino Acid Metabolism: 3, 3
- Nucleotides and nucleic acids: 3, 4
- Fatty Acid Degradation: 2, 1
- Tryptophan metabolism: 2, 4
- ATP-driven transport: 2, 3
- Folate biosynthesis: 2, 2
- Fructose and mannose metabolism: 2, 3
- Citric Acid Cycle: 2, 3
- Galactose metabolism: 2, 0
- Putative Transporters: 2, 1
- Purine metabolism: 2, 2
- Starch and sucrose metabolism: 2, 2
- Carbohydrates and related molecules: 2, 2
- Biomass and maintenance functions: 2, 3
- Sulfur metabolism: 2, 0
- Glycogen and sucrose metabolism: 2, 1
- Glycine, serine, alanine, and threonine metabolism: 2, 2
- Aromatic Compounds Degradation, B Ketoadipate pathway: 1, 0
- Benzoate degradation: 1, 1
- Nucleotides: 1, 1
- Thiamine metabolism: 1, 1
- Alternate Carbon and Nitrogen source, Amines and Polyamines Metabolism: 1, 0
- Cellulose Metabolism: 1, 1
- Other Amino Acid Metabolism: 1, 1
- Fatty acid synthesis: 1, 0
- Wood Ljungadhl Pathway: 1, 1
- Glyoxylate and dicarboxylate metabolism: 1, 0
- Glyoxylate Metabolism: 1, 1
- Glycogen Metabolism: 1, 1
- Calvin cycle/Pentose phosphate pathway: 1, 0
- Nitrite metabolism: 1, 1
- Laminarine Metabolism: 1, 1
- Nitrate Reduction Pathway: 1, 0
- Photorespiration/Glyoxylate Degredation: 1, 1
- TCA cycle: 1, 1
- Propanoate metabolism: 1, 2
- Raffinose Metabolism: 1, 1
- Alanine, aspartate and glutamate metabolism: 1, 0
- Cofactor and Prosthetic Group Metabolism: 1, 2
- Aminosugar metabolism: 1, 2

Biomass reaction Biomass reaction: 0.000215957 10-Formyltetrahydrofolate + 0.497466 L-Alanine + 0.000215957 S-Adenosyl-L-methionine + 0.286451 L-Arginine + 0.233442 L-Asparagine + 0.233442 L-Aspartate + 52.4155 ATP + 0.00504062 Calcium + 0.00504062 Chloride + 0.000557809 Coenzyme A + 9.68419e-05 Co2+ + 0.129292 CTP + 0.000686609 Cu2+ + 0.0886878 L-Cysteine + 0.0253397 DATP + 0.0261638 DCTP + 0.0261638 DGTP + 0.0253397 DTTP + 0.000215957 Flavin adenine dinucleotide oxidized + 0.00650293 Fe2+ + 0.00756142 Fe3+ + 0.254849 L-Glutamine + 0.254849 L-Glutamate + 0.59329 Glycine + 0.208303 GTP + 47.0666 H2O + 0.0917461 L-Histidine + 0.281354 L-Isoleucine + 0.189029 Potassium + 0.436303 L-Leucine + 0.332324 L-Lysine + 0.148832 L-Methionine + 0.00840103 Magnesium + 0.000215957 5,10-Methylenetetrahydrofolate + 0.000669178 Mn2+ + 9.68419e-05 Menaquinol 8 + 0.00177318 Nicotinamide adenine dinucleotide + 0.000432883 Nicotinamide adenine dinucleotide phosphate + 0.179414 L-Phenylalanine + 0.214074 L-Proline + 0.000215957 Pyridoxal 5'-phosphate + 0.000215957 Riboflavin + 0.208977 L-Serine + 0.004201 Sulfate + 0.000215957 5,6,7,8-Tetrahydrofolate + 0.000215957 Thiamine diphosphate + 0.245675 L-Threonine + 0.0550478 L-Tryptophan + 0.133541 L-Tyrosine + 0.0968419 Undecaprenyl-diphospho-N-acetylmuramoyl-(N-acetylglucosamine)-L-ala-D-glu-meso-2,6-diaminopimeloyl-D-ala-D-ala + 0.139553 UTP + 0.409798 L-Valine + 0.000330231 Zinc => 52.2462 ADP + 52.2462 H+ + 52.242 Phosphate + 0.749462 Diphosphate